CTP biosynthesis via de novo pathway in Gloeophyllum trabeum ATCC 11539

Class: Pyrimidine metabolism. Proteins placed by automatic annotation (unreviewed entries).

Sub-pathway: CTP from UDP
Step 2 of 2: CTP synthase (glutamine hydrolyzing) (EC 6.3.4.2). Genes: GLOTRDRAFT_45399 (S7Q2B7)
  UTP + L-glutamine + ATP + H2O = CTP + L-glutamate + ADP + phosphate + 2 H(+) [RHEA:26426]
